S-adenosyl-L-methionine biosynthesis in Fundulus heteroclitus

Class: Amino-acid biosynthesis. Proteins placed by automatic annotation (unreviewed entries).

Sub-pathway: S-adenosyl-L-methionine from L-methionine
Step 1 of 1: methionine adenosyltransferase (EC 2.5.1.6). Genes: ENSFHEG00000001508.1 (A0A3Q2NP62), ENSFHEG00000023101.1 (A0A3Q2Q592), ENSFHEG00000006874.1 (A0A3Q2QDE5), ENSFHEG00000016806.1 (A0A3Q2QT57)
  L-methionine + ATP + H2O = S-adenosyl-L-methionine + phosphate + diphosphate [RHEA:21080]

Not placed at a step:
Other members. Genes: ENSFHEG00000016499.1 (A0A3Q2PPB3)
